MapMan bin: Cytoskeleton organisation > actin and tubulin folding > post-CCT Tubulin folding pathway > TFC tubulin folding cofactors > cofactor (TFC-B)
Species: Cardamine hirsuta
Database: MapMan bin assignment (PLAZA 5.0)
Identifier: 20.3.3.1.2
Parent bin: Cytoskeleton organisation > actin and tubulin folding > post-CCT Tubulin folding pathway > TFC tubulin folding cofactors

Genes assigned to this bin (1):
- CARHR084710
